Organism: Glycine max
Source: MapMan bin assignment (MapMan store resource 533)

Genes assigned to this bin (18):
- glyma.05g196000
- glyma.10g126500
- glyma.15g005200
- LOC100779803 (magnesium transporter MRS2-1)
- LOC100786220 (magnesium transporter MRS2-4)
- LOC100786228 (magnesium transporter MRS2-F)
- LOC100786817 (magnesium transporter MRS2-2-like)
- LOC100788454 (magnesium transporter MRS2-3)
- LOC100799368 (magnesium transporter MRS2-I)
- LOC100801387 (magnesium transporter MRS2-1)
- LOC100803935 (magnesium transporter MRS2-5)
- LOC100807024 (magnesium transporter MRS2-11, chloroplastic)
- LOC100808371 (magnesium transporter MRS2-11, chloroplastic)
- LOC100808805 (magnesium transporter MRS2-F)
- LOC100810239 (magnesium transporter MRS2-I)
- LOC100812149 (magnesium transporter MRS2-I)
- LOC100812561 (magnesium transporter MRS2-4)
- LOC100819578 (magnesium transporter MRS2-3)

MapMan bin: Solute transport > channels > CorA family > metal cation transporter (MRS/MGT)
Identifier: 24.3.3.1
Parent bin: Solute transport > channels > CorA family
